A KEGG organism pathway
Organism: Candidatus Methylacidiphilum fumarolicum (Prokaryotes > Bacteria > Verrucomicrobiota > Methylacidiphilum)
The steps and any description are KEGG's general ones. This genome's genes are matched to them by orthology.

Reactions
  trans-3-Chloro-2-propene-1-ol => trans-3-Chloroallyl aldehyde. trans-3-Chloro-2-propene-1-ol + NAD+ <=> trans-3-Chloroallyl aldehyde + NADH + H+ (R05233, EC 1.1.1.1). Catalysed by alcohol dehydrogenase, propanol-preferring: adhA (MFUM_0724), adhT (MFUM_2176).
  cis-3-Chloro-2-propene-1-ol => cis-3-Chloroallyl aldehyde. cis-3-Chloro-2-propene-1-ol + NAD+ <=> cis-3-Chloroallyl aldehyde + NADH + H+ (R05234, EC 1.1.1.1). Catalysed by alcohol dehydrogenase, propanol-preferring: adhA, adhT.
  Acetylene => Ethylene. Acetylene + Reduced ferredoxin + 2 H+ + ATP + H2O <=> Ethylene + Oxidized ferredoxin + ADP + Orthophosphate (R05496, EC 1.18.6.1). Catalysed by nitrogenase molybdenum-iron protein alpha chain: nifD (MFUM_0531); nitrogenase iron protein NifH: nifH (MFUM_0530); nitrogenase molybdenum-iron protein beta chain: nifK (MFUM_0532).

Name of this pathway: Chloroalkane and chloroalkene degradation - Candidatus Methylacidiphilum fumarolicum
KEGG pathway mfh00625
Class: Metabolism > Xenobiotics biodegradation and metabolism
